Pathway: Virion - Flavivirus and Alphavirus - Trichechus manatus latirostris (Florida manatee)
KEGG pathway tmu03264
Organism: Trichechus manatus latirostris (Florida manatee) (Eukaryotes > Animals > Mammals > other Eutheria)
Projected from a reference pathway through KEGG orthologs, so not all of it need apply to this organism.
Class: Genetic Information Processing > Information processing in viruses

Genes
TYRO3 (101352286): TYRO3 protein tyrosine kinase 3 [K05116; EC 2.7.10.1]
105756391: CD209 antigen-like protein 2 [K06563]
PHB1 (101359367): prohibitin 1 [K17080]
HAVCR1 (101341971): hepatitis A virus cellular receptor 1 [K20413]
MXRA8 (101341101): matrix remodeling-associated protein 8 isoform X1 [K24402]
